# C5-Branched dibasic acid metabolism - Fibrobacter succinogenes
KEGG pathway fsc00660
Organism: Fibrobacter succinogenes (Prokaryotes > Bacteria > Fibrobacterota > Fibrobacter)
Projected from a reference pathway through KEGG orthologs, so not all of it need apply to this organism.
Only part of this genome's gene assignments is listed here.
Class: Metabolism > Carbohydrate metabolism

## Isoleucine biosynthesis, pyruvate => 2-oxobutanoate (module M00535, partly present)
(1) Pyruvate => (R)-2-Methylmalate. Reaction R07399.
(2) (R)-2-Methylmalate <=> 2-Methylmaleate. (R)-2-Methylmalate <=> 2-Methylmaleate + H2O (R03896, EC 4.2.1.35). Catalysed by 3-isopropylmalate/(R)-2-methylmalate dehydratase large subunit: leuC (FSU_0466); 3-isopropylmalate/(R)-2-methylmalate dehydratase small subunit: leuD (FSU_0467).
(3) 2-Methylmaleate <=> D-erythro-3-Methylmalate. 2-Methylmaleate + H2O <=> D-erythro-3-Methylmalate (R03898, EC 4.2.1.35). Catalysed by 3-isopropylmalate/(R)-2-methylmalate dehydratase large subunit: leuC; 3-isopropylmalate/(R)-2-methylmalate dehydratase small subunit: leuD.
(4) D-erythro-3-Methylmalate <=> 2-Oxobutanoate. 2-Oxobutanoate + CO2 + NADH + H+ <=> D-erythro-3-Methylmalate + NAD+ (R00994, EC 1.1.1.85). Catalysed by 3-isopropylmalate dehydrogenase: leuB (FSU_3213).

## Further reactions
  Pyruvate => (S)-2-Acetolactate. (S)-2-Acetolactate + CO2 <=> 2 Pyruvate (R00226, EC 2.2.1.6). Catalysed by acetolactate synthase I/II/III large subunit: ilvB (FSU_3284); acetolactate synthase I/III small subunit: ilvN (FSU_3283).
